# Apoptosis - Bos indicus (zebu cattle)
KEGG pathway biu04210
Organism: Bos indicus (zebu cattle) (Eukaryotes > Animals > Mammals > Artiodactyla)
Projected from a reference pathway through KEGG orthologs, so not all of it need apply to this organism.
Class: Cellular Processes > Cell growth and death

Apoptosis is a genetically programmed process for the elimination of damaged or redundant cells by activation of caspases (aspartate-specific cysteine proteases). The onset of apoptosis is controlled by numerous interrelating processes. The 'extrinsic' pathway involves stimulation of members of the tumor necrosis factor (TNF) receptor subfamily, such as TNFRI, CD95/Fas or TRAILR (death receptors), located at the cell surface, by their specific ligands, such as TNF-alpha, FasL or TRAIL, respectively. The 'intrinsic' pathway is activated mainly by non-receptor stimuli, such as DNA damage, ER stress, metabolic stress, UV radiation or growth-factor deprivation. The central event in the 'intrinsic' pathway is the mitochondrial outer membrane permeabilization (MOMP), which leads to the release of cytochrome c. These two pathways converge at the level of effector caspases, such as caspase-3 and caspase-7. The third major pathway is initiated by the constituents of cytotoxic granules (e.g. Perforin and Granzyme B) that are released by CTLs (cytotoxic T-cells) and NK (natural killer) cells. Granzyme B, similarly to the caspases, cleaves its substrates after aspartic acid residues, suggesting that this protease has the ability to activate members of the caspase family directly. It is the balance between the pro-apoptotic and anti-apoptotic signals that eventually determines whether cells will undergo apoptosis, survive or proliferate. TNF family of ligands activates anti-apoptotic or cell-survival signals as well as apoptotic signals. NGF and Interleukin-3 promotes the survival, proliferation and differentiation of neurons or hematopoietic cells, respectively. Withdrawal of these growth factors leads to cell death, as described above.

Interactions and regulation (reference wiring, genes placed by orthology)
TNFSF10 activates 109563119 [TNFRSF10A_B].
109563119 [TNFRSF10A_B] activates FADD.
FADD activates CASP8.
CASP8 activates CASP6, CASP3, CASP7 and BID/109559783 [BID].
CASP6 inhibits LMNA/LMNB2/LMNB1 and ACTG1.
CASP7 inhibits PARP1 group (PARP1, PARP2, PARP3, PARP4) and ACTG1.
CASP3 inhibits SPTAN1/SPTA1, PARP1 group, DFFA and ACTG1.
FASLG/109570480 [TNFSF6] activates FAS.
FAS activates FADD and DAXX.
DAXX activates MAP3K5.
MAP3K5 activates MAPK9/MAPK10/MAPK8 by phosphorylation.
MAPK9/MAPK10/MAPK8 inhibits BCL2L1/109565507 [BCL2L1] and BCL2 by phosphorylation.
MAPK9/MAPK10/MAPK8 activates BID/109559783 [BID].
MAPK9/MAPK10/MAPK8 activates BAD, JUN and FOS by phosphorylation.
BAD inhibits BCL2.
BCL2 inhibits BAX and BAK1.
BCL2L1/109565507 [BCL2L1] inhibits BAX and BAK1.
FOS induces expression of TP53, FAS, FASLG/109570480 [TNFSF6] and BCL2L11.
JUN induces expression of TP53, FAS, FASLG/109570480 [TNFSF6] and BCL2L11.
CFLAR inhibits CASP8.
The complex of TRAF2 + ERN1 activates MAP3K5.
EIF2AK3 phosphorylates EIF2S1.
EIF2S1 activates ATF4.
ATF4 induces expression of DDIT3.
DDIT3 indirectly inhibits BCL2L1/109565507 [BCL2L1] and BCL2.
Calcium cation activates CAPN1/CAPN2.
109575715 [GZMB] group (109575715 [GZMB], 109575716 [GZMB], 109575719 [GZMB], 109575720 [GZMB], 109575204 [GZMB], 109575773 [GZMB], 109575279 [GZMB]) inhibits TUBA8 group (TUBA8, TUBAL3, TUBA4A, 109571179 [TUBA], 109559138 [TUBA], 109559139 [TUBA], 109559140 [TUBA], 109559142 [TUBA], 109563249 [TUBA], 109570981 [TUBA], 109572490 [TUBA], 109571090 [TUBA]), MCL1/109564155 [MCL1], LMNA/LMNB2/LMNB1, PARP1 group and DFFA.
109575715 [GZMB] group activates CASP3, CASP7, CASP8 and BID/109559783 [BID].
TNF activates TNFRSF1A.
TNFRSF1A activates the complex of FADD + TRADD and the complex of TRAF2 + RIPK1 + TRADD.
The complex of FADD + TRADD activates CASP8.
TRAF2 activates DAB2IP and MAP3K14.
DAB2IP activates MAP3K5.
MAP3K14 activates CHUK/IKBKB by phosphorylation.
CHUK/IKBKB phosphorylates NFKBIA.
NFKBIA dissociates from NFKB1/RELA.
NFKB1/RELA induces expression of PTPN13, CFLAR, BIRC3 group (BIRC3, BIRC2, BIRC5, 109555878 [BIRC2_3]), GADD45B/GADD45A/GADD45G, TRAF1/TRAF2, BCL2L1/109565507 [BCL2L1] and BCL2A1.
CASP2 activates BID/109559783 [BID].
CTSB group (CTSB, CTSC, CTSD, CTSF, CTSH, CTSK, CTSL, CTSO, CTSS, CTSW, CTSZ) inhibits BCL2L1/109565507 [BCL2L1], BCL2 and BIRC3 group.
CTSB group activates BID/109559783 [BID].
BIRC3 group inhibits CASP9, CASP3 and CASP7.
CASP9 inhibits PARP1 group.
CASP9 activates CASP6, CASP3 and CASP7.
MCL1/109564155 [MCL1] inhibits BCL2L11.
BCL2L11 inhibits BCL2L1/109565507 [BCL2L1] and BCL2.
BCL2L11 activates BAX.
DIABLO inhibits BIRC3 group.
SEPTIN4 inhibits BIRC3 group.
HTRA2 inhibits BIRC3 group.
ATM activates TP53 by phosphorylation.
TP53 induces expression of BAK1, BAX, BID/109559783 [BID], APAF1, FAS, 109563119 [TNFRSF10A_B], BBC3 and PMAIP1.
PMAIP1 inhibits BCL2 and BCL2L1/109565507 [BCL2L1].
BBC3 inhibits BCL2 and BCL2L1/109565507 [BCL2L1].
CYCS/109566483 [CYC]/109566484 [CYC] activates CASP9.
CYCS/109566483 [CYC]/109566484 [CYC] binds APAF1.
APAF1 activates CASP9.
NGF activates NTRK1.
NTRK1 indirectly activates PIK3CB group (PIK3CB, PIK3CD, PIK3CA, PIK3R1, PIK3R2, PIK3R3) and KRAS/NRAS/109560940 [HRAS].
KRAS/NRAS/109560940 [HRAS] activates RAF1.
RAF1 activates MAP2K1/MAP2K2 by phosphorylation.
MAP2K1/MAP2K2 activates MAPK3/MAPK1 by phosphorylation.
MAPK3/MAPK1 indirectly induces expression of BCL2.
PIK3CB group activates Phosphatidylinositol-3,4,5-trisphosphate.
Phosphatidylinositol-3,4,5-trisphosphate activates PDPK1.
PDPK1 activates AKT2/AKT3 by phosphorylation.
AKT2/AKT3 inhibits BAD by phosphorylation.
AKT2/AKT3 activates CHUK/IKBKB by phosphorylation.
IL3 activates CSF2RB.
CSF2RB activates KRAS/NRAS/109560940 [HRAS].
CSF2RB indirectly activates PIK3CB group.

Genes
TNFSF10 (109558018): tumor necrosis factor ligand superfamily member 10 isoform X1 [K04721]
109563119: tumor necrosis factor receptor superfamily member 10B-like isoform X1 [K04722]
109570480: tumor necrosis factor ligand superfamily member 6 [K04389]
FASLG (109570785): tumor necrosis factor ligand superfamily member 6 [K04389]
FAS (109579171): tumor necrosis factor receptor superfamily member 6 [K04390]
FADD (109554562): FAS-associated death domain protein [K02373]
TNF (109577428): tumor necrosis factor [K03156]
TNFRSF1A (109559729): tumor necrosis factor receptor superfamily member 1A [K03158]
TRADD (109572519): tumor necrosis factor receptor type 1-associated DEATH domain protein isoform X1 [K03171]
CFLAR (109569493): CASP8 and FADD-like apoptosis regulator isoform X1 [K04724]
CASP8 (109569521): caspase-8 [K04398; EC 3.4.22.61]
CASP6 (109560257): caspase-6 [K04396; EC 3.4.22.59]
CASP3 (109553316): caspase-3 [K02187; EC 3.4.22.56]
CASP7 (109553157): caspase-7 [K04397; EC 3.4.22.60]
BID (109559782): BH3 interacting domain death agonist [K04726]
109559783: BH3 interacting domain death agonist [K04726]
BAX (109571977): apoptosis regulator BAX [K02159]
BAX (109571778): apoptosis regulator BAX [K02159]
BAK1 (109577301): bcl-2 homologous antagonist/killer [K14021]
DIABLO (109571379): diablo homolog, mitochondrial isoform X1 [K10522]
SEPTIN4 (109574217): septin-4 isoform X1 [K16943]
HTRA2 (109565903): serine protease HTRA2, mitochondrial [K08669; EC 3.4.21.108]
109566483: cytochrome c [K08738]
109566484: cytochrome c [K08738]
CYCS (109557512): cytochrome c [K08738]
APAF1 (109559418): LOW QUALITY PROTEIN: apoptotic protease-activating factor 1 [K02084]
CASP9 (109570433): caspase-9 [K04399; EC 3.4.22.62]
PRF1 (109553933): perforin-1 [K07818]
109575715: duodenase-1 isoform X1 [K01353; EC 3.4.21.79]
109575716: mast cell protease 1A-like [K01353; EC 3.4.21.79]
109575719: duodenase-1-like [K01353; EC 3.4.21.79]
109575720: duodenase-1-like [K01353; EC 3.4.21.79]
109575204: LOW QUALITY PROTEIN: mast cell protease 3-like [K01353; EC 3.4.21.79]
109575773: duodenase-1 [K01353; EC 3.4.21.79]
109575279: granzyme B-like [K01353; EC 3.4.21.79]
109571179: tubulin alpha-3 chain [K07374]
109559138: tubulin alpha-1A chain isoform X1 [K07374]
109559139: tubulin alpha-1C chain [K07374]
109559140: tubulin alpha-1C chain-like [K07374]
109559142: tubulin alpha-1B chain [K07374]
109563249: tubulin alpha-1A chain-like [K07374]
TUBA8 (109559787): tubulin alpha-8 chain [K07374]
TUBAL3 (109568071): tubulin alpha chain-like 3 [K07374]
109570981: tubulin alpha-3 chain-like [K07374]
109572490: tubulin alpha-1C chain-like [K07374]
TUBA4A (109571050): tubulin alpha-4A chain [K07374]
109571090: tubulin alpha-1D chain [K07374]
MCL1 (109555382): induced myeloid leukemia cell differentiation protein Mcl-1 [K02539]
109564155: myeloid leukemia cell differntiation protein MCL-1 [K02539]
ACTG1 (109573916): actin, cytoplasmic 2 [K05692]
SPTAN1 (109566517): spectrin alpha chain, non-erythrocytic 1 isoform X1 [K06114]
SPTA1 (109578943): spectrin alpha chain, erythrocytic 1 [K06114]
LMNA (109553357): lamin [K12641]
LMNB2 (109561789): lamin-B2 [K07611]
LMNB1 (109561846): lamin-B1 [K07611]
PARP1 (109570525): poly [ADP-ribose] polymerase 1 isoform X1 [K24070; EC 2.4.2.30]
PARP2 (109564883): LOW QUALITY PROTEIN: poly [ADP-ribose] polymerase 2 [K10798, K28005; EC 2.4.2.-, 2.4.2.30]
PARP3 (109575871): LOW QUALITY PROTEIN: poly [ADP-ribose] polymerase 3 [K10798; EC 2.4.2.-]
PARP4 (109567055): poly [ADP-ribose] polymerase 4 [K10798; EC 2.4.2.-]
DFFA (109570543): DNA fragmentation factor subunit alpha [K02310]
DFFB (109570366): DNA fragmentation factor subunit beta isoform X1 [K02311; EC 3.-.-.-]
ENDOG (109566525): endonuclease G, mitochondrial [K01173]
AIFM1 (109555268): apoptosis-inducing factor 1, mitochondrial [K04727; EC 1.-.-.-]
ERN1 (109574052): serine/threonine-protein kinase/endoribonuclease IRE1 [K08852; EC 2.7.11.1, 3.1.26.-]
TRAF2 (109566626): TNF receptor-associated factor 2 [K03173; EC 2.3.2.27]
ITPR1 (109576135): LOW QUALITY PROTEIN: inositol 1,4,5-trisphosphate receptor type 1 [K04958]
ITPR2 (109558547): inositol 1,4,5-trisphosphate receptor type 2 [K04959]
ITPR3 (109576552): inositol 1,4,5-trisphosphate receptor type 3 [K04960]
CAPN1 (109554508): calpain-1 catalytic subunit [K01367; EC 3.4.22.52]
CAPN2 (109570370): calpain-2 catalytic subunit [K03853; EC 3.4.22.53]
EIF2AK3 (109566145): eukaryotic translation initiation factor 2-alpha kinase 3 isoform X1 [K08860; EC 2.7.11.1]
EIF2S1 (109565265): eukaryotic translation initiation factor 2 subunit 1 isoform X1 [K03237]
ATF4 (109559832): cyclic AMP-dependent transcription factor ATF-4 [K04374]
DDIT3 (109559326): DNA damage-inducible transcript 3 protein [K04452]
CTSB (109562776): cathepsin B isoform X1 [K01363; EC 3.4.22.1]
CTSC (109554360): dipeptidyl peptidase 1 isoform X1 [K01275; EC 3.4.14.1]
CTSD (109554428): cathepsin D [K01379; EC 3.4.23.5]
CTSF (109554136): cathepsin F [K01373; EC 3.4.22.41]
CTSH (109575407): pro-cathepsin H [K01366; EC 3.4.22.16]
CTSK (109555331): cathepsin K [K01371; EC 3.4.22.38]
CTSL (109563231): cathepsin L1 [K01365; EC 3.4.22.15]
CTSO (109571466): cathepsin O [K01374; EC 3.4.22.42]
CTSS (109555340): cathepsin S [K01368; EC 3.4.22.27]
CTSW (109554432): cathepsin W [K08569; EC 3.4.22.-]
CTSZ (109567290): cathepsin Z isoform X1 [K08568; EC 3.4.18.1]
109555878: baculoviral IAP repeat-containing protein 2 isoform X1 [K16060]
BIRC3 (109568764): baculoviral IAP repeat-containing protein 3 [K16060]
BIRC2 (109569840): baculoviral IAP repeat-containing protein 2 [K16060]
BIRC5 (109574440): baculoviral IAP repeat-containing protein 5 [K08731]
BCL2L11 (109565710): bcl-2-like protein 11 isoform X1 [K16341]
BCL2L1 (109567345): bcl-2-like protein 1 [K04570]
109565507: Bcl-2-like 1 (apoptosis regulator Bcl-X) [K04570]
BCL2 (109577782): apoptosis regulator Bcl-2 isoform X1 [K02161]
DAXX (109576585): death domain-associated protein 6 [K02308]
RIPK1 (109577264): receptor-interacting serine/threonine-protein kinase 1 [K02861; EC 2.7.11.1]
DAB2IP (109566418): disabled homolog 2-interacting protein isoform X1 [K19901]
MAP3K5 (109563980): mitogen-activated protein kinase kinase kinase 5 [K04426; EC 2.7.11.25]
MAPK9 (109561331): mitogen-activated protein kinase 9 isoform X1 [K04440; EC 2.7.11.24]
MAPK10 (109560650): mitogen-activated protein kinase 10 isoform X1 [K04440; EC 2.7.11.24]
MAPK8 (109553773): mitogen-activated protein kinase 8 isoform X1 [K04440; EC 2.7.11.24]
BAD (109554386): bcl2-associated agonist of cell death [K02158]
JUN (109556235): transcription factor AP-1 [K04448]
FOS (109565363): proto-oncogene c-Fos [K04379]
TP53 (109574238): cellular tumor antigen p53 [K04451]
MAP3K14 (109574056): mitogen-activated protein kinase kinase kinase 14 [K04466; EC 2.7.11.25]
CHUK (109553086): inhibitor of nuclear factor kappa-B kinase subunit alpha isoform X1 [K04467; EC 2.7.11.10]
IKBKB (109553353): inhibitor of nuclear factor kappa-B kinase subunit beta [K07209; EC 2.7.11.10]
NFKBIA (109575581): NF-kappa-B inhibitor alpha [K04734]
NFKB1 (109560296): LOW QUALITY PROTEIN: nuclear factor NF-kappa-B p105 subunit [K02580]
RELA (109554392): transcription factor p65 [K04735]
PTPN13 (109560653): LOW QUALITY PROTEIN: tyrosine-protein phosphatase non-receptor type 13 [K02374]
GADD45B (109561788): growth arrest and DNA damage-inducible protein GADD45 beta [K04402]
GADD45A (109556176): growth arrest and DNA damage-inducible protein GADD45 alpha [K04402]
GADD45G (109563283): growth arrest and DNA damage-inducible protein GADD45 gamma [K04402]
TRAF1 (109563408): TNF receptor-associated factor 1 isoform X1 [K03172]
BCL2A1 (109575747): bcl-2-related protein A1 [K02162]
ATM (109569718): serine-protein kinase ATM isoform X1 [K04728; EC 2.7.11.1]
BBC3 (109571765): bcl-2-binding component 3 [K10132]
PMAIP1 (109577992): phorbol-12-myristate-13-acetate-induced protein 1 [K10131]
CASP2 (109557747): caspase-2 isoform X1 [K02186; EC 3.4.22.55]
NGF (109555882): beta-nerve growth factor [K02582]
NTRK1 (109556725): high affinity nerve growth factor receptor [K03176; EC 2.7.10.1]
IL3 (109561219): interleukin-3 [K04736]
CSF2RB (109559524): cytokine receptor common subunit beta [K04738]
PIK3CB (109559805): phosphatidylinositol 4,5-bisphosphate 3-kinase catalytic subunit beta isoform [K00922; EC 2.7.1.153]
PIK3CD (109570415): phosphatidylinositol 4,5-bisphosphate 3-kinase catalytic subunit delta isoform [K00922; EC 2.7.1.153]
PIK3CA (109557823): LOW QUALITY PROTEIN: phosphatidylinositol 4,5-bisphosphate 3-kinase catalytic subunit alpha isoform [K00922; EC 2.7.1.153]
PIK3R1 (109574805): LOW QUALITY PROTEIN: phosphatidylinositol 3-kinase regulatory subunit alpha [K02649]
PIK3R2 (109561418): phosphatidylinositol 3-kinase regulatory subunit beta [K02649]
PIK3R3 (109556345): phosphoinositide-3-kinase regulatory subunit alpha/beta/delta [K02649]
PDPK1 (109578066): 3-phosphoinositide-dependent protein kinase 1 [K06276; EC 2.7.11.1]
AKT2 (109572496): RAC-beta serine/threonine-protein kinase [K04456; EC 2.7.11.1]
AKT3 (109570286): RAC-gamma serine/threonine-protein kinase isoform X1 [K04456; EC 2.7.11.1]
109560940: GTPase HRas-like [K02833]
KRAS (109559581): GTPase KRas isoform X1 [K07827]
NRAS (109555890): GTPase NRas [K07828]
RAF1 (109576053): LOW QUALITY PROTEIN: RAF proto-oncogene serine/threonine-protein kinase [K04366; EC 2.7.11.1]
MAP2K1 (109564697): dual specificity mitogen-activated protein kinase kinase 1 isoform X1 [K04368; EC 2.7.12.2]
MAP2K2 (109561751): dual specificity mitogen-activated protein kinase kinase 2 [K04369; EC 2.7.12.2]
MAPK3 (109578667): mitogen-activated protein kinase 3 [K04371; EC 2.7.11.24]
MAPK1 (109570973): mitogen-activated protein kinase 1 [K04371; EC 2.7.11.24]

Compounds on the reference map, across all species
Hydrogen peroxide; Calcium cation; Sphingosine; Phosphatidylinositol-3,4,5-trisphosphate

Related pathways
MAPK signaling pathway; Calcium signaling pathway; NF-kappa B signaling pathway; p53 signaling pathway; Protein processing in endoplasmic reticulum; PI3K-Akt signaling pathway; Natural killer cell mediated cytotoxicity; TNF signaling pathway
